A KEGG organism pathway
Organism: Haloplanus rallus (Prokaryotes > Archaea > Methanobacteriota > Haloplanus)
Derived from the reference map by orthology, which does not show that the pathway is active here.

[Reaction sequence 1 (genes listed for only part of it)]
Step 1: D-Mannose => D-Mannose 6-phosphate. Reaction R01326. No gene is listed for this step.
Step 2: D-Mannose 6-phosphate <=> D-Mannose 1-phosphate (R01818, EC 5.4.2.8). Catalysed by phosphomannomutase / phosphoglucomutase: glmM (EI982_12000).
Step 3: D-Mannose 1-phosphate => GDP-mannose. GTP + D-Mannose 1-phosphate <=> Diphosphate + GDP-mannose (R00885, EC 2.7.7.13). Catalysed by mannose-1-phosphate guanylyltransferase: EI982_09135.

[Further reactions]
- D-Fructose => D-Fructose 6-phosphate. ATP + D-Fructose <=> ADP + D-Fructose 6-phosphate (R00760, EC 2.7.1.4). Catalysed by fructokinase: EI982_02845.
- D-Fructose 1,6-bisphosphate => D-Fructose 6-phosphate. D-Fructose 1,6-bisphosphate + H2O <=> D-Fructose 6-phosphate + Orthophosphate (R00762, EC 3.1.3.11). Catalysed by fructose-1,6-bisphosphatase I: EI982_03920.
- D-Fructose 1,6-bisphosphate <=> D-Glyceraldehyde 3-phosphate. D-Fructose 1,6-bisphosphate <=> Glycerone phosphate + D-Glyceraldehyde 3-phosphate (R01068, EC 4.1.2.13). Catalysed by fructose-bisphosphate aldolase, class I: EI982_02900, EI982_03915; fructose-bisphosphate aldolase / 2-amino-3,7-dideoxy-D-threo-hept-6-ulosonate synthase: EI982_07830.
- D-Glyceraldehyde 3-phosphate <=> Glycerone phosphate (R01015, EC 5.3.1.1). Catalysed by triosephosphate isomerase (TIM): tpiA (EI982_07060).
- D-Fructose => D-Fructose 1-phosphate. ATP + D-Fructose <=> ADP + D-Fructose 1-phosphate (R00866, EC 2.7.1.3). Catalysed by ketohexokinase: EI982_02905, EI982_17995.
- D-Fructose 1-phosphate <=> Glycerone phosphate + D-Glyceraldehyde (R02568, EC 4.1.2.13). Catalysed by fructose-bisphosphate aldolase, class I: EI982_02900, EI982_03915; fructose-bisphosphate aldolase / 2-amino-3,7-dideoxy-D-threo-hept-6-ulosonate synthase: EI982_07830.
- L-Rhamnulose => L-Rhamnulose 1-phosphate. ATP + L-Rhamnulose <=> ADP + L-Rhamnulose 1-phosphate (R03014, EC 2.7.1.5). Catalysed by rhamnulokinase: EI982_02860.
- D-Sorbitol <=> D-Fructose. D-Sorbitol + NAD+ <=> D-Fructose + NADH + H+ (R00875, EC 1.1.1.14). Catalysed by L-iditol 2-dehydrogenase: EI982_02910.

The pathway described above: Fructose and mannose metabolism - Haloplanus rallus
KEGG pathway hra00051
Class: Metabolism > Carbohydrate metabolism
